7-cyano-7-deazaguanine biosynthesis in Gimesia benthica

Class: Purine metabolism. Proteins placed by automatic annotation (unreviewed entries).

Member: 6-carboxytetrahydropterin synthase (EC 4.1.2.50). Genes: F1728_08995 (A0A6I6A9A1), F1728_14210 (A0A6I6ACB1)
  7,8-dihydroneopterin 3'-triphosphate + H2O = 6-carboxy-5,6,7,8-tetrahydropterin + triphosphate + acetaldehyde + 2 H(+) [RHEA:27966]
Member: 7-carboxy-7-deazaguanine synthase (EC 4.3.99.3). Genes: queE (F1728_10820, A0A6I6ABI3)
  6-carboxy-5,6,7,8-tetrahydropterin + H(+) = 7-carboxy-7-carbaguanine + NH4(+) [RHEA:27974]
Member: 7-cyano-7-deazaguanine synthase (EC 6.3.4.20). Genes: queC (F1728_28265, A0A6I6AHZ1)
  7-carboxy-7-carbaguanine + NH4(+) + 2 ATP = 7-cyano-7-carbaguanine + 2 AMP + 2 diphosphate + 2 H(+) [RHEA:27982]
